# Benzoate degradation - Pseudomonas danubii JDS02PS016
KEGG pathway pdan00362
Organism: Pseudomonas danubii JDS02PS016
Derived from the reference map by orthology, which does not show that the pathway is active here.
Only part of this genome's gene assignments is listed here.
Class: Metabolism > Xenobiotics biodegradation and metabolism

Catechol ortho-cleavage, catechol => 3-oxoadipate (module M00568, partly present):
Step 1: Catechol => cis,cis-Muconate. Catechol + Oxygen <=> cis,cis-Muconate (R00817, EC 1.13.11.1). Catalysed by catechol 1,2-dioxygenase: catA (PFZ56_24620).
Step 2: cis,cis-Muconate <=> (S)-5-Oxo-2,5-dihydrofuran-2-acetate. Reaction R06989.
Step 3: (S)-5-Oxo-2,5-dihydrofuran-2-acetate <=> 2-Oxo-2,3-dihydrofuran-5-acetate (R06990, EC 5.3.3.4). Catalysed by muconolactone D-isomerase: catC (PFZ56_24625).
Step 4: 2-Oxo-2,3-dihydrofuran-5-acetate => 3-Oxoadipate. 2-Oxo-2,3-dihydrofuran-5-acetate + H2O <=> 3-Oxoadipate (R02991, EC 3.1.1.24). Catalysed by 3-oxoadipate enol-lactonase: pcaD (PFZ56_12485).

Further reactions:
Cyclohexane-1-carboxylate => trans-4-Hydroxycyclohexanecarboxylate. Cyclohexane-1-carboxylate + 2 Reduced ferredoxin + Oxygen + 2 H+ <=> trans-4-Hydroxycyclohexanecarboxylate + 2 Oxidized ferredoxin + H2O (R13327, EC 1.14.15.40). Catalysed by ferredoxin, 2Fe-2S: fdx (PFZ56_29510).
4-Hydroxy-2-oxopentanoate => Acetaldehyde + Pyruvate. Acetaldehyde + Pyruvate <=> 4-Hydroxy-2-oxopentanoate (R00750, EC 4.1.3.39). Catalysed by 4-hydroxy 2-oxovalerate aldolase: dmpG (PFZ56_16990).
3-Oxoadipyl-CoA => Succinyl-CoA + Acetyl-CoA. Succinyl-CoA + Acetyl-CoA <=> CoA + 3-Oxoadipyl-CoA (R00829, EC 2.3.1.174). Catalysed by 3-oxoadipyl-CoA thiolase: pcaF (PFZ56_12460).
3,4-Dihydroxybenzoate => 3-Carboxy-cis,cis-muconate. 3,4-Dihydroxybenzoate + Oxygen <=> 3-Carboxy-cis,cis-muconate (R01631, EC 1.13.11.3). Catalysed by protocatechuate 3,4-dioxygenase, beta subunit: pcaH (PFZ56_01465), pcaH (PFZ56_12465).
4-Hydroxybenzoate <=> 3,4-Dihydroxybenzoate. 4-Hydroxybenzoate + Oxygen + NADPH + H+ <=> 3,4-Dihydroxybenzoate + NADP+ + H2O (R01298, EC 1.14.13.2). Catalysed by p-hydroxybenzoate 3-monooxygenase: pobA (PFZ56_00360).
4-Hydroxybenzoyl-CoA => 4-Hydroxybenzoate. 4-Hydroxybenzoyl-CoA + H2O <=> 4-Hydroxybenzoate + CoA (R01301, EC 3.1.2.23). Catalysed by 4-hydroxybenzoyl-CoA thioesterase: ybgC (PFZ56_28505).
3-Hydroxypimeloyl-CoA => 3-Oxopimeloyl-CoA. 3-Hydroxypimeloyl-CoA + NAD+ <=> 3-Oxopimeloyl-CoA + NADH + H+ (R05305, EC 1.1.1.35). Catalysed by 3-hydroxyacyl-CoA dehydrogenase / enoyl-CoA hydratase / 3-hydroxybutyryl-CoA epimerase / enoyl-CoA isomerase: fadB (PFZ56_15555).
Crotonoyl-CoA => (S)-3-Hydroxybutanoyl-CoA. (S)-3-Hydroxybutanoyl-CoA <=> Crotonoyl-CoA + H2O (R03026, EC 4.2.1.17). Catalysed by 3-hydroxyacyl-CoA dehydrogenase / enoyl-CoA hydratase / 3-hydroxybutyryl-CoA epimerase / enoyl-CoA isomerase: fadB.
Benzoate => (1R,6S)-1,6-Dihydroxycyclohexa-2,4-diene-1-carboxylate. Benzoate + NADH + H+ + Oxygen <=> (1R,6S)-1,6-Dihydroxycyclohexa-2,4-diene-1-carboxylate + NAD+ (R05621, EC 1.14.12.10). Catalysed by benzoate/toluate 1,2-dioxygenase subunit alpha: benA (PFZ56_24610); benzoate/toluate 1,2-dioxygenase subunit beta: benB (PFZ56_24605).
Benzoate => (1R,6S)-1,6-Dihydroxycyclohexa-2,4-diene-1-carboxylate. Benzoate + NADPH + H+ + Oxygen <=> (1R,6S)-1,6-Dihydroxycyclohexa-2,4-diene-1-carboxylate + NADP+ (R05622, EC 1.14.12.10). Catalysed by benzoate/toluate 1,2-dioxygenase subunit alpha: benA; benzoate/toluate 1,2-dioxygenase subunit beta: benB.

Modules complete in this genome:
Benzoate degradation, benzoate => catechol / methylbenzoate => methylcatechol (M00551)
